NAD/NADH phosphorylation and dephosphorylation

Organism: Ananas comosus
Source: PineappleCyc enzyme list, placed on PMN pathways by enzyme name (computationally predicted pathway/genome database)

Identifier: PWY-5083
Pathway class: NAD Metabolism
Linked pathways: NAD+ -> NAD de novo biosynthesis I (from aspartate)
Evidence in the reference record: computational

Summary (from the reference record of this pathway):
General Background The pyridine nucleotides coenzymes NAD and NADP are omnipresent in all living organisms and are involved in a vast amount of reactions with an enormous variety of corresponding enzymes (>17% of all classified enzymes). The majority of these enzymes exhibit absolute stereospecificity, and use the coenzymes as acceptors for a hydride ion (H-) or an equivalent thereof originating from the reaction substrate. In most cases there is a specific interaction between the enzyme and the coenzyme, causing a change in the coenzyme stereochemistry. Based on this fact the pyridine nucleotide coenzymes are sometimes referred to as "cosubstrates" [PMID 3157549]. The dynamics and regulative aspects of both phosphorylation and desphosphorylation of NAD and NADH are not well understood. Whereas the importance of e.g. NAD(H) and NADP(H) is obvious through their close involvement in energy metabolism and reductive biosynthesis, their interconversion and the role of some of the participating enzymes requires further research. About This Pathway NAD kinases are found in all organisms indicating a crucial role for this enzyme. The enzymes have been discussed in the context of maintaining a physiological balance of reactive oxygen species (ROS) generated in mitochondria [PMID 15247403], where significant changes in the NADP+/NAD+ ratio arte observed upon oxidative stress [PMID 11337409]. On the other side a novel NADH kinase has been identified in Arabidopsis which is not associated with mitochondria and related metabolic processes. This NADH kinase has been discussed in connection with an increased metabolic flexibility of nicotinamide metabolism by uncoupling NADP+ synthesis from the redox status of the corresponding pool. However, further research is required to precisely describe its physiological role in the cell [PMID 15347288]. The interconversion of NAD+ to NAD(H) can be performed by two enzymes that are included in this pathway, the NAD(P) transhydrogenase (E.C. 1.6.1.1) where another pyridine nucleotide redox carrier is the acceptor of the hydride ion [PMID 10548498], and the NADH-ubiquinone oxidoreductase (E.C. 1.6.5.3), (also referred to as complex I), which couples oxidation of NAD(H) to the reduction of ubiquinone (and vice versa) [PMID 12837548]. The hydrolysis of NADP and NADPH in plants is carried out by corresponding phosphatases in dependence on the plant developmental stages and metabolic requirements. The NADP phosphatase activity correlates with the dormancy state of Avena sativa caryopses being involved in the maintenance of steady ratios of NADP and NADPH during seed imbibition, in spite of likewise increased NAD kinase activities [PMID 10944152]. While all of the processes and reactions mentioned so far are universal, the last two enzymes in this pathway have been described only in certain eukaryotic organisms. NADH kinase has been described only in green plants and several yeast species [PMID 15347288, 642063, 642066], and NADPH phosphatase was described only in Zea mays [PMID 16658848].

Steps:
1. NAD+ + NADPH <=> NADH + NADP+ (EC 1.6.1.2, 1.6.1.1, 1.6.1.3; PYRNUTRANSHYDROGEN-RXN)
   no enzyme is linked to this step in the database
   follows step 3
2. NAD+ + ATP => H+ + NADP+ + ADP (EC 2.7.1, 2.7.1.23; NAD-KIN-RXN)
   enzyme: NAD kinase, encoded by Aco003286, Aco005597, Aco006301
   follows step 3
3. NADP+ + H2O => NAD+ + phosphate (EC 3.1.3.108; RXN-5822; location: periplasm (sensu Gram-negative Bacteria), cytosol)
   no enzyme is linked to this step in the database
   follows step 1
4. 4 H+ [out] + NAD+ [in] + a ubiquinol <=> 5 H+ [in] + NADH [in] + a ubiquinone (EC 7.1.1.2; NADH-DEHYDROG-A-RXN; location: inner membrane (sensu Gram-negative Bacteria))
   enzyme: NADH:ubiquinone oxidoreductase (H+-transporting), encoded by Aco007138, Aco025944, Aco028985, Aco030710, Aco028874, Aco030031, Aco031132, Aco011929, Aco012960, Aco017309, Aco008985, Aco007491, Aco017445, Aco024916, Aco028672, Aco028678, Aco022895, Aco022899, Aco022904, Aco029046, Aco031476, Aco024830, Aco024831, Aco024837, Aco025651, Aco025656, Aco025661, Aco023760, Aco005947, Aco012329, Aco017006, Aco026316, Aco022481, Aco000778, Aco014975, Aco002158, Aco011856, Aco014990, Aco027529, Aco018029, Aco001063, Aco005578, Aco012569, Aco019207, Aco023002, Aco014902, Aco030998, Aco002569, Aco005375, Aco002331, Aco021575, Aco021581, Aco019129, Aco019134, Aco019139, Aco019145, Aco019151, Aco006306, Aco020195, Aco027374, Aco027375, Aco027377, Aco027381, Aco020767, Aco020800, Aco020190, Aco020198, Aco020207, Aco020210, Aco020212, Aco020213, Aco020215, Aco020228, Aco020233, Aco020234, Aco023463, Aco026916, Aco020766, Aco026525, Aco024161, Aco026913, Aco020705, Aco020708, Aco019038, Aco020703, Aco030531, Aco022599, Aco022601, Aco022612, Aco022614, Aco022625, Aco022626, Aco026165, Aco028289, Aco028292, Aco028294, Aco028295, Aco010175, Aco024705, Aco031763, Aco028242, Aco028246, Aco003791, Aco026840, Aco026841, Aco026843, Aco029702, Aco030308, Aco031707, Aco010127, Aco007810
   enzyme: NADH:ubiquinone oxidoreductase, encoded by Aco007054, Aco007498, Aco024845, Aco014409, Aco009143, Aco016769, Aco018262, Aco001291, Aco008494, Aco006531
5. NADH + ATP => H+ + NADPH + ADP (EC 2.7.1, 2.7.1.86; NADH-KINASE-RXN)
   no enzyme is linked to this step in the database
   follows step 6
6. NADPH + H2O => NADH + phosphate (EC 3.1.3; RXN-7703)
   no enzyme is linked to this step in the database
   follows step 4

Genes (124): Aco003286, Aco005597, Aco006301, Aco007138, Aco007054, Aco025944, Aco028985, Aco030710, Aco007498, Aco024845, Aco028874, Aco030031, Aco031132, Aco011929, Aco012960, Aco017309, Aco008985, Aco007491, Aco014409, Aco009143, Aco017445, Aco024916, Aco028672, Aco028678, Aco022895, Aco022899, Aco022904, Aco029046, Aco031476, Aco024830, Aco024831, Aco024837, Aco025651, Aco025656, Aco025661, Aco016769, Aco023760, Aco005947, Aco012329, Aco018262, Aco017006, Aco026316, Aco022481, Aco000778, Aco014975, Aco002158, Aco011856, Aco014990, Aco027529, Aco001291, Aco018029, Aco001063, Aco008494, Aco005578, Aco012569, Aco019207, Aco023002, Aco014902, Aco030998, Aco002569, Aco005375, Aco002331, Aco021575, Aco021581, Aco019129, Aco019134, Aco019139, Aco019145, Aco019151, Aco006306, Aco006531, Aco020195, Aco027374, Aco027375, Aco027377, Aco027381, Aco020767, Aco020800, Aco020190, Aco020198, Aco020207, Aco020210, Aco020212, Aco020213, Aco020215, Aco020228, Aco020233, Aco020234, Aco023463, Aco026916, Aco020766, Aco026525, Aco024161, Aco026913, Aco020705, Aco020708, Aco019038, Aco020703, Aco030531, Aco022599, Aco022601, Aco022612, Aco022614, Aco022625, Aco022626, Aco026165, Aco028289, Aco028292, Aco028294, Aco028295, Aco010175, Aco024705, Aco031763, Aco028242, Aco028246, Aco003791, Aco026840, Aco026841, Aco026843, Aco029702, Aco030308, Aco031707, Aco010127, Aco007810
